Carubv10012162m.g targets
Capsella rubella, PlantRegMap

Method: promoter motif matches that lie in conserved elements or pass the FunTFBS conservation filter

Targets with a functional binding site (FunTFBS) (11):
Carubv10003305m.g, Carubv10007055m.g, Carubv10004858m.g, Carubv10011192m.g, Carubv10014270m.g, Carubv10017099m.g, Carubv10007653m.g, Carubv10027456m.g, Carubv10027048m.g, Carubv10026171m.g, Carubv10006288m.g

Targets with a motif in a conserved element (80):
Carubv10007040m.g, Carubv10019960m.g, Carubv10025993m.g, Carubv10021487m.g, Carubv10006227m.g, Carubv10026233m.g, Carubv10006451m.g, Carubv10011470m.g, Carubv10020980m.g, Carubv10028061m.g, Carubv10018034m.g, Carubv10000284m.g, Carubv10002643m.g, Carubv10023070m.g, Carubv10022889m.g, Carubv10028082m.g, Carubv10016181m.g, Carubv10023624m.g, Carubv10009431m.g, Carubv10006843m.g, Carubv10002382m.g, Carubv10013813m.g, Carubv10011465m.g, Carubv10021852m.g, Carubv10020749m.g,
Carubv10012178m.g, Carubv10001193m.g, Carubv10003355m.g, Carubv10002489m.g, Carubv10005043m.g, Carubv10018277m.g, Carubv10013151m.g, Carubv10021611m.g, Carubv10014698m.g, Carubv10008841m.g, Carubv10022365m.g, Carubv10020483m.g, Carubv10000778m.g, Carubv10001181m.g, Carubv10023092m.g, Carubv10011438m.g, Carubv10013228m.g, Carubv10013157m.g, Carubv10014620m.g, Carubv10005542m.g, Carubv10001829m.g, Carubv10013516m.g, Carubv10022879m.g, Carubv10006826m.g, Carubv10012456m.g,
Carubv10012660m.g, Carubv10025036m.g, Carubv10001008m.g, Carubv10010694m.g, Carubv10011090m.g, Carubv10016082m.g, Carubv10007649m.g, Carubv10022957m.g, Carubv10024410m.g, Carubv10002269m.g, Carubv10015514m.g, Carubv10005201m.g, Carubv10024779m.g, Carubv10018597m.g, Carubv10026463m.g, Carubv10015186m.g, Carubv10002572m.g, Carubv10028248m.g, Carubv10014707m.g, Carubv10004441m.g, Carubv10002181m.g, Carubv10007811m.g, Carubv10011015m.g, Carubv10008345m.g, Carubv10023682m.g,
Carubv10018357m.g, Carubv10012648m.g, Carubv10026748m.g, Carubv10016320m.g, Carubv10013182m.g
